A KEGG organism pathway
Organism: Streptomyces solicathayae (Prokaryotes > Bacteria > Actinomycetota > Streptomyces)
Derived from the reference map by orthology, which does not show that the pathway is active here.
Only part of this genome's gene assignments is listed here.

## Reactions
  D-Glucose 1-phosphate => UDP-glucose. UTP + D-Glucose 1-phosphate <=> Diphosphate + UDP-glucose (R00289, EC 2.7.7.9). Catalysed by UTP--glucose-1-phosphate uridylyltransferase: galU (R2D22_21810).
  D-Ribulose 5-phosphate <=> D-Xylulose 5-phosphate (R01529, EC 5.1.3.1). Catalysed by ribulose-phosphate 3-epimerase: rpe (R2D22_30795).

This pathway is Pentose and glucuronate interconversions - Streptomyces solicathayae.
KEGG pathway ssli00040
Class: Metabolism > Carbohydrate metabolism
